AGORA2 Enterococcus gallinarum ERR2221218: Citric acid cycle
Organism: Enterococcus gallinarum ERR2221218
12 reactions and 11 genes.

1. aconitase (half-reaction A, Citrate hydro-lyase) (ACONTa), EC 4.2.1.3
   Citrate <=> cis-Aconitate + H2O  (cytosol)
   Genes: ERR2221218.contigs.RAST.CDS.1837 and unknown gene
   MetaNetX MNXR443

2. aconitase (half-reaction B, Isocitrate hydro-lyase) (ACONTb), EC 4.2.1.3
   cis-Aconitate + H2O <=> Isocitrate  (cytosol)
   Genes: unknown gene and ERR2221218.contigs.RAST.CDS.1837
   MetaNetX MNXR30609

3. isocitrate dehydrogenase NAD (ICDHx), EC 1.1.1.41
   Isocitrate + NAD+ <=> 2-Oxoglutarate + CO2 + NADH  (cytosol)
   MetaNetX MNXR31728

4. isocitrate dehydrogenase (NADP) (ICDHyr), EC 1.1.1.42
   Isocitrate + NADP+ <=> 2-Oxoglutarate + CO2 + NADPH  (cytosol)

5. Citrate Lyase (CITL), EC 4.1.3.6
   Citrate => Acetate + Oxaloacetate  (cytosol)
   Genes: (ERR2221218.contigs.RAST.CDS.46 or ERR2221218.contigs.RAST.CDS.1348) or (ERR2221218.contigs.RAST.CDS.47 or ERR2221218.contigs.RAST.CDS.1349) or (ERR2221218.contigs.RAST.CDS.1347 or ERR2221218.contigs.RAST.CDS.45)
   Rhea 10763; KEGG R00362; MetaNetX MNXR96731

6. Oxaloacetate synthase, reversible (OAASr), EC 2.3.3.1, 2.3.3.3, 4.1.3.7
   Citrate + CoA + H+ <=> Acetyl-CoA + H2O + Oxaloacetate  (cytosol)
   Genes: ERR2221218.contigs.RAST.CDS.1838
   MetaNetX MNXR1298

7. succinate dehyrdogenase (SUCD4), EC 1.3.99.1
   FADH2 + Ubiquinone-8 <=> FAD + Ubiquinol-8  (cytosol)
   Genes: ERR2221218.contigs.RAST.CDS.1001 and unknown gene
   MetaNetX MNXR84240

8. fumarate reductase (FRD2), EC 1.3.99.1
   Fumarate + Menaquinol 8 => Menaquinone 8 + Succinate  (cytosol)
   Genes: unknown genes and (ERR2221218.contigs.RAST.CDS.2696 or ERR2221218.contigs.RAST.CDS.1261) and unknown genes and ERR2221218.contigs.RAST.CDS.1001)
   MetaNetX MNXR26704

9. succinate dehydrogenase (SUCD1), EC 1.3.5.2
   FAD + Succinate <=> FADH2 + Fumarate  (cytosol)
   Genes: (ERR2221218.contigs.RAST.CDS.1001 and unknown genes or (ERR2221218.contigs.RAST.CDS.2696 or ERR2221218.contigs.RAST.CDS.1261)
   MetaNetX MNXR82874

10. fumarate reductase (FRD3), EC 1.3.99.1
   2-Demethylmenaquinol 8 + Fumarate => 2-Demethylmenaquinone 8 + Succinate  (cytosol)
   Genes: unknown genes and (ERR2221218.contigs.RAST.CDS.1261 or ERR2221218.contigs.RAST.CDS.2696) and unknown genes or (ERR2221218.contigs.RAST.CDS.1001 and unknown gene)
   MetaNetX MNXR69006

11. succinate dehydrogenase (irreversible) (SUCDi), EC 1.3.5.2
   Ubiquinone-8 + Succinate => Fumarate + Ubiquinol-8  (cytosol)
   Genes: ((ERR2221218.contigs.RAST.CDS.1261 or ERR2221218.contigs.RAST.CDS.2696) and unknown genes and ERR2221218.contigs.RAST.CDS.1001)
   MetaNetX MNXR69008

12. fumarate reductase (FRD7), EC 1.3.99.1
   Fumarate + Ubiquinol-8 => Ubiquinone-8 + Succinate  (cytosol)

Genes: ERR2221218.contigs.RAST.CDS.1837, ERR2221218.contigs.RAST.CDS.46, ERR2221218.contigs.RAST.CDS.1348, ERR2221218.contigs.RAST.CDS.47, ERR2221218.contigs.RAST.CDS.1349, ERR2221218.contigs.RAST.CDS.1347, ERR2221218.contigs.RAST.CDS.45, ERR2221218.contigs.RAST.CDS.2696, ERR2221218.contigs.RAST.CDS.1261, ERR2221218.contigs.RAST.CDS.1001, ERR2221218.contigs.RAST.CDS.1838